Coenzyme A biosynthesis in Paenibacillus hemerocallicola

Class: Cofactor biosynthesis. Proteins placed by automatic annotation (unreviewed entries).

Sub-pathway: CoA from (R)-pantothenate
Step 1 of 5: pantothenate kinase (EC 2.7.1.33). Genes: coaA (FE784_38940, A0A5C4SWE4), coaX (FE784_30000, A0A5C4T0Q5)
  (R)-pantothenate + ATP = (R)-4'-phosphopantothenate + ADP + H(+) [RHEA:16373]
Step 3 of 5: phosphopantothenoylcysteine decarboxylase (EC 4.1.1.36); phosphopantothenate--cysteine ligase (CTP) (EC 6.3.2.5). Genes: coaBC (FE784_06615, A0A5C4TDV4)
  N-[(R)-4-phosphopantothenoyl]-L-cysteine + H(+) = (R)-4'-phosphopantetheine + CO2 [RHEA:16793]
  (R)-4'-phosphopantothenate + L-cysteine + CTP = N-[(R)-4-phosphopantothenoyl]-L-cysteine + CMP + diphosphate + H(+) [RHEA:19397]
Step 4 of 5: pantetheine-phosphate adenylyltransferase (EC 2.7.7.3). Genes: coaD (FE784_20855, A0A5C4T5B9)
  (R)-4'-phosphopantetheine + ATP + H(+) = 3'-dephospho-CoA + diphosphate [RHEA:19801]
Step 5 of 5: dephospho-CoA kinase (EC 2.7.1.24). Genes: coaE (FE784_33640, A0A5C4SYN9)
  3'-dephospho-CoA + ATP = ADP + CoA + H(+) [RHEA:18245]
